Organism: Panicum hallii
Source: MapMan bin assignment (PLAZA 5.0)

Genes assigned to this bin (1):
- Pahal.8G232700

MapMan bin: Protein homeostasis > ubiquitin-proteasome system > 26S proteasome > 20S core particle > alpha-type components > component alpha type-5
Identifier: 19.2.5.1.1.5
Parent bin: Protein homeostasis > ubiquitin-proteasome system > 26S proteasome > 20S core particle > alpha-type components
